DTTP biosynthesis in Weissella oryzae SG25

Class: Pyrimidine metabolism. Proteins placed by automatic annotation (unreviewed entries).

Member: thymidylate synthase (EC 2.1.1.45). Genes: thyA (WOSG25_150250, A0A069CWH2)
  dUMP + (6R)-5,10-methylene-5,6,7,8-tetrahydrofolate = 7,8-dihydrofolate + dTMP [RHEA:12104]
